# Amino acid metabolism > biosynthesis > aspartate family > aspartate-derived amino acids > lysine > hydroxy-tetrahydrodihydrodipicolinate synthase

Organism: Setaria italica
Source: MapMan bin assignment (PLAZA 5.0)

Genes assigned to this bin (3):
- Seita.4G159800
- Seita.4G190200
- Seita.7G207200

Identifier: 4.1.2.2.3.1
Parent bin: Amino acid metabolism > biosynthesis > aspartate family > aspartate-derived amino acids > lysine
